AMP biosynthesis via salvage pathway in Xylanibacter rarus

Class: Purine metabolism. Proteins placed by automatic annotation (unreviewed entries).

Sub-pathway: AMP from ADP
Step 1 of 1: adenylate kinase (EC 2.7.4.3). Genes: adk (ACU52_01730, A0A8E1URB8)
  AMP + ATP = 2 ADP [RHEA:12973]

Sub-pathway: AMP from adenine
Step 1 of 1: adenine phosphoribosyltransferase (EC 2.4.2.7). Genes: apt (ACU52_03975, A0A8E1R0E9)
  AMP + diphosphate = 5-phospho-alpha-D-ribose 1-diphosphate + adenine [RHEA:16609]
